MapMan bin: Photosynthesis > photophosphorylation > photosystem II > PS-II complex > component PsbM
Species: Oryza sativa Japonica Group
Database: MapMan bin assignment (MapMan store resource 541)
Identifier: 1.1.1.2.7
Parent bin: Photosynthesis > photophosphorylation > photosystem II > PS-II complex

Genes assigned to this bin (1):
- p0c413|psbm_orysj
